# Fam187b
Organism: Mus musculus (translated from human by orthology)
Evidence: text mining, prediction, high-throughput screens or automatic expansion of pathway diagrams; not curated as such by hand
Identifier: Q0VAY3
Protein name: Protein FAM187B

Text-mined or predicted regulation:
Transcription factors without a cited paper, each regulates transcription of Fam187b: Atf7, E2f5, Gm28047, Tead2, Zfp644 [ReMap, DoRothEA confidence D]; Cebpa, Ctcf, Egr1, Esr1, Fos, Gata2, Gata3, Mitf, Stat1, Tal1 [PAZAR, DoRothEA confidence D]